# Chromatin organisation > post-translational histone modification > histone lysine methylation > JmjC group histone demethylase activities > histone demethylase (JMJD6)

Organism: Citrus clementina
Source: MapMan bin assignment (PLAZA 5.0)

Genes assigned to this bin (2):
- LOC18038957 (F-box protein At5g06550)
- LOC18042437 (F-box protein At1g78280)

Identifier: 12.3.3.8.3
Parent bin: Chromatin organisation > post-translational histone modification > histone lysine methylation > JmjC group histone demethylase activities
